Organism: Gossypium hirsutum
Source: MapMan bin assignment (PLAZA 5.0)

HDA9-PWR complex (12):
Gohir.A13G024600, Gohir.A05G297400, Gohir.D11G051400, Gohir.A11G047800, Gohir.D03G025900, Gohir.D10G215300, Gohir.D13G023500, Gohir.D05G297300, Gohir.A09G094200, Gohir.A02G154600, Gohir.D09G093800, Gohir.A10G207200

SNL-HDA19 complex (32):
Gohir.A01G011800, Gohir.A01G097200, Gohir.A03G019200, Gohir.A03G061700, Gohir.A03G117100, Gohir.A03G144200, Gohir.A03G169000, Gohir.A05G196500, Gohir.A05G362400, Gohir.A06G011900, Gohir.A09G024000, Gohir.A09G192100, Gohir.A11G068400, Gohir.A11G083500, Gohir.A12G057900, Gohir.A12G230800, Gohir.D01G013000, Gohir.D01G081800, Gohir.D02G093900, Gohir.D02G167400, Gohir.D02G192200, Gohir.D03G104300, Gohir.D03G149800, Gohir.D04G052000, Gohir.D05G199600,
Gohir.D06G009300, Gohir.D09G023200, Gohir.D09G186400, Gohir.D11G072600, Gohir.D11G087600, Gohir.D12G057700, Gohir.D12G231900

Subgroup 3 (9):
Gohir.D13G225800, Gohir.A03G061700, Gohir.A01G011800, Gohir.D03G104300, Gohir.A09G094200, Gohir.D02G192200, Gohir.A03G169000, Gohir.D09G093800, Gohir.D01G013000

MapMan bin: Chromatin organisation > post-translational histone modification > histone deacetylation > HD1 histone deacetylase family > class-I histone deacetylase activities
Identifier: 12.3.2.1.1
Parent bin: Chromatin organisation > post-translational histone modification > histone deacetylation > HD1 histone deacetylase family
Child terms with annotated genes: Chromatin organisation > post-translational histone modification > histone deacetylation > HD1 histone deacetylase family > class-I histone deacetylase activities > HDA9-PWR deacetylation complex (12); Chromatin organisation > post-translational histone modification > histone deacetylation > HD1 histone deacetylase family > class-I histone deacetylase activities > SNL-HDA19 histone deacetylase complex (32); Chromatin organisation > post-translational histone modification > histone deacetylation > HD1 histone deacetylase family > class-I histone deacetylase activities > histone deacetylase (HDA8) (9)
